Urea degradation in Enteractinococcus helveticum

Class: Nitrogen metabolism. Proteins placed by automatic annotation (unreviewed entries).

Sub-pathway: CO(2) and NH(3) from urea (urease route)
Step 1 of 1: urease (EC 3.5.1.5). Genes: ureA (A6F49_06555, A0A1B7M183), ureC (A6F49_06545, A0A1B7M186)
  urea + 2 H2O + H(+) = hydrogencarbonate + 2 NH4(+) [RHEA:20557]
